Malaria - Callithrix jacchus (white-tufted-ear marmoset)
KEGG pathway cjc05144
Organism: Callithrix jacchus (white-tufted-ear marmoset) (Eukaryotes > Animals > Mammals > Primates)
Genes are placed on KEGG's reference pathway by orthology. The organism may not use every step.
Class: Human Diseases > Infectious disease: parasitic

Plasmodium protozoa are parasites that account for malaria infection. Sporozoite forms of the parasite are injected by mosquito bites under the skin and are carried to the liver where they develop into the merozoite form. Sporozoite invasion of hepatocytes is mediated by parasite surface protein like CSP. Subsequent infection into red blood cells (RBCs) by merozoites causes malaria disease via aberrant cytokine production and sequestration of parasite-infected red blood cells (pRBCs) to host endothelium. Microvasculature sequestration in the brain brings about cerebral malaria that can results in death or persisting neurological impairment. PfEMP1 has been suggested as the key adhesive molecule of pRBCs.

Interactions and regulation (reference wiring, genes placed by orthology):
TWF2 activates MYD88.
TLR2/TLR4 activates MYD88.
HGF activates MET.
ITGAL/ITGB2 binds ICAM1.
CD40LG binds CD40.

Genes:
TNF (100397484): tumor necrosis factor [K03156]
CD40 (100385800): tumor necrosis factor receptor superfamily member 5 precursor [K03160]
CD40LG (100390012): CD40 ligand [K03161]
100396861: complement receptor type 1 isoform X1 [K04011]
CR1 (103790668): complement receptor type 1 [K04011]
IL1B (100406769): interleukin-1 beta isoform X1 [K04519]
LRP1 (100397899): prolow-density lipoprotein receptor-related protein 1 [K04550]
THBS4 (100391538): thrombospondin-4 [K04659]
COMP (100391690): cartilage oligomeric matrix protein [K04659]
THBS3 (100397101): thrombospondin-3 isoform X3 [K04659]
THBS2 (100401976): thrombospondin-2 isoform X1 [K04659]
IFNG (100388952): interferon gamma precursor [K04687]
MYD88 (100413151): myeloid differentiation primary response protein MyD88 isoform X1 [K04729]
MET (100408551): hepatocyte growth factor receptor [K05099; EC 2.7.10.1]
IL6 (100393440): interleukin-6 precursor [K05405]
IL12A (100406669): interleukin-12 subunit alpha [K05406]
100407554: granulocyte colony-stimulating factor-like [K05423]
CSF3 (100408545): LOW QUALITY PROTEIN: granulocyte colony-stimulating factor [K05423]
CSF3 (100411779): LOW QUALITY PROTEIN: granulocyte colony-stimulating factor [K05423]
IL10 (100386149): interleukin-10 [K05443]
HGF (100385966): hepatocyte growth factor isoform X2 [K05460]
IL18 (100396804): interleukin-18 [K05482]
ITGAL (100390790): integrin alpha-L isoform X1 [K05718]
SDC1 (100391274): syndecan-1 [K06257]
CD36 (100387385): platelet glycoprotein 4 [K06259]
ITGB2 (100402685): integrin beta-2 isoform X2 [K06464]
PECAM1 (100385331): platelet/endothelial cell adhesion molecule [K06471]
ICAM1 (100393866): intercellular adhesion molecule 1 [K06490]
SELE (100412914): E-selectin [K06494]
SELP (100400365): P-selectin isoform X1 [K06496]
CD81 (100391984): CD81 antigen [K06508]
VCAM1 (100385357): vascular cell adhesion protein 1 [K06527]
KLRB1 (100404412): killer cell lectin-like receptor subfamily B [K06543]
ACKR1 (100398804): atypical chemokine receptor 1 [K06574]
GYPA (100894608): glycophorin-A isoform X1 [K06575]
GYPC (100389179): glycophorin C [K06576]
KLRK1 (100398970): NKG2-D type II integral membrane protein isoform 2 [K06728]
CXCL8 (100390587): interleukin-8 [K10030]
TLR2 (100404611): toll-like receptor 2 [K10159]
TLR4 (100399012): toll-like receptor 4 isoform X1 [K10160]
TWF2 (100411708): toll-like receptor 9 isoform X2 [K10161]
100409044: T cell receptor alpha chain V region [K10784]
100896470: T-cell receptor beta chain V region [K10785]
100896987: T-cell receptor beta chain V region [K10785]
TGFB1 (100401979): transforming growth factor beta-1 proprotein isoform X2 [K13375]
TGFB2 (100390586): transforming growth factor beta-2 proprotein isoform X2 [K13376]
TGFB3 (100392463): transforming growth factor beta-3 proprotein isoform X1 [K13377]
103787296: hemoglobin subunit alpha [K13822]
118142868: hemoglobin subunit alpha [K13822]
HBB (100410611): hemoglobin subunit beta [K13823]
CCL2 (100387612): C-C motif chemokine 2 [K14624]
SDC2 (100412319): syndecan-2 isoform X1 [K16336]
THBS1 (100390178): thrombospondin-1 [K16857]
